L-alanine degradation via dehydrogenase pathway in Ureibacillus endophyticus

Class: Amino-acid degradation. Proteins placed by automatic annotation (unreviewed entries).

Sub-pathway: NH(3) and pyruvate from L-alanine
Step 1 of 1: alanine dehydrogenase (EC 1.4.1.1). Genes: ald (D8M03_00380, A0A494ZBB6)
  L-alanine + NAD(+) + H2O = pyruvate + NH4(+) + NADH + H(+) [RHEA:18405]
